Glyoxylate and dicarboxylate metabolism - Asaia bogorensis
KEGG pathway abg00630
Organism: Asaia bogorensis (Prokaryotes > Bacteria > Alphaproteobacteria > Asaia)
Projected from a reference pathway through KEGG orthologs, so not all of it need apply to this organism.
Class: Metabolism > Carbohydrate metabolism

Reactions
2-Phosphoglycolate => Glycolate. 2-Phosphoglycolate + H2O <=> Glycolate + Orthophosphate (R01334, EC 3.1.3.18). Catalysed by phosphoglycolate phosphatase: Asbog_01455, pgp (Asbog_01315).
Hydrogen peroxide => Oxygen. 2 Hydrogen peroxide <=> Oxygen + 2 H2O (R00009, EC 1.11.1.6). Catalysed by catalase: Asbog_00248, Asbog_00344.
Glycine => L-Serine. 5,10-Methylenetetrahydrofolate + Glycine + H2O <=> Tetrahydrofolate + L-Serine (R00945, EC 2.1.2.1). Catalysed by glycine hydroxymethyltransferase: glyA (Asbog_01588).
Hydroxypyruvate => D-Glycerate. D-Glycerate + NAD+ <=> Hydroxypyruvate + NADH + H+ (R01388, EC 1.1.1.81). Catalysed by glyoxylate/hydroxypyruvate reductase: Asbog_00332, Asbog_02552.
Hydroxypyruvate => D-Glycerate. D-Glycerate + NADP+ <=> Hydroxypyruvate + NADPH + H+ (R01392, EC 1.1.1.79, 1.1.1.81). Catalysed by glyoxylate/hydroxypyruvate reductase: Asbog_00332, Asbog_02552.
Glycine => Ammonia. Glycine + Tetrahydrofolate + NAD+ <=> 5,10-Methylenetetrahydrofolate + Ammonia + CO2 + NADH + H+ (R01221, EC 1.4.1.27). Catalysed by glycine cleavage system P protein (glycine dehydrogenase): gcvP (Asbog_00499); dihydrolipoyl dehydrogenase: Asbog_00396, Asbog_01245; glycine cleavage system T protein (aminomethyltransferase): gcvT (Asbog_00497); glycine cleavage system H protein: gcvH (Asbog_00498).
Acetyl-CoA + Oxaloacetate <=> Citrate. Citrate + CoA <=> Acetyl-CoA + H2O + Oxaloacetate (R00351, EC 2.3.3.1). Catalysed by citrate synthase: Asbog_01662.
Citrate <=> cis-Aconitate. Citrate <=> cis-Aconitate + H2O (R01325, EC 4.2.1.3). Catalysed by aconitate hydratase: Asbog_02090.
cis-Aconitate <=> Isocitrate. Isocitrate <=> cis-Aconitate + H2O (R01900, EC 4.2.1.3). Catalysed by aconitate hydratase: Asbog_02090.
Oxalate => Formate. Oxalate <=> Formate + CO2 (R00522, EC 4.1.1.2). Catalysed by oxalate decarboxylase: Asbog_02433.
Oxalyl-CoA => Formyl-CoA. Oxalyl-CoA <=> Formyl-CoA + CO2 (R01908, EC 4.1.1.8). Catalysed by oxalyl-CoA decarboxylase: Asbog_02376.
Formyl-CoA => Oxalyl-CoA + Formate. Formyl-CoA + Oxalate <=> Formate + Oxalyl-CoA (R07290, EC 2.8.3.16). Catalysed by formyl-CoA transferase: Asbog_02375.
Glycolate <=> Glyoxylate. Glycolate + NADP+ <=> Glyoxylate + NADPH + H+ (R00465, EC 1.1.1.79). Catalysed by glyoxylate/hydroxypyruvate reductase: Asbog_00332, Asbog_02552.
L-Glutamate => L-Glutamine. ATP + L-Glutamate + Ammonia <=> ADP + Orthophosphate + L-Glutamine (R00253, EC 6.3.1.2). Catalysed by glutamine synthetase: Asbog_00033.
Hydroxypyruvate <=> 2-Hydroxy-3-oxopropanoate (R01394, EC 5.3.1.22). Catalysed by hydroxypyruvate isomerase: Asbog_00343.
D-Glycerate => 2-Phospho-D-glycerate. D-Glycerate + ATP <=> 2-Phospho-D-glycerate + ADP (R08572, EC 2.7.1.165). Catalysed by glycerate 2-kinase: Asbog_02727.
4-Hydroxy-2-oxoglutarate <=> Pyruvate + Glyoxylate (R00470, EC 4.1.3.42). Catalysed by 2-dehydro-3-deoxyphosphogluconate aldolase / (4S)-4-hydroxy-2-oxoglutarate aldolase: eda (Asbog_01302).
N-Formylderivatives => Formate. 10-Formyltetrahydrofolate + H2O <=> Formate + Tetrahydrofolate (R00944, EC 3.5.1.10). Catalysed by formyltetrahydrofolate deformylase: purU (Asbog_00110).

Modules complete in this genome
Glycine cleavage system (M00621)
